25 > 4 > 4 > 10
Solanum tuberosum, MapMan bin assignment (Mercator4 v7, UniTato)

Identifier: 25.4.4.10
Parent bin: Nutrient uptake > iron uptake > iron homeostasis

Genes assigned to this bin (1):
- Soltu.DM.01G050710
